Type III secretion system in Erwinia amylovora ATCC 49946

Genome GCF_000027205.1 (Gammaproteobacteria); 22 of 37 orthologous groups present.

- FlgN, Flagellar biosynthesis/type III secretory pathway chaperone FlgN (COG3418): EAM_RS06990 (WP_004157063.1, 143 aa), EAM_RS12485 (WP_004159272.1, 147 aa)
- MltE, Lytic murein transglycosylase or regulatory protein (may contain LysM/invasin domain), includes type III secretion system proteins IagB/IpgF/YsaH (COG0741): EAM_RS03110 (WP_004159798.1, 640 aa), EAM_RS07435 (WP_004157223.1, 211 aa), EAM_RS13105 (WP_004155850.1, 167 aa), EAM_RS13970 (WP_013036229.1, 359 aa), EAM_RS17525 (WP_231840711.1, 151 aa), EAM_RS17530 (WP_013036406.1, 157 aa)
- LcrH, Type III secretion system chaperone LcrH/SycD/CesD/SicA/SscA/SscB, contains TPR repeats (COG6021): EAM_RS07620 (WP_004157289.1, 185 aa), EAM_RS12995 (WP_004155896.1, 181 aa)
- SctD, Type III secretion system inner ring protein YscD/PrgH/EscD/HrpQ, SctD family (COG6011): EAM_RS14195 (WP_004155348.1, 310 aa)
- SctF, Type III secretion system needle protein YscF/PrgI/MxiH/EscF/SsaG, SctF family (COG6012): EAM_RS07545 (WP_004157271.1, 90 aa), EAM_RS13075 (WP_004155857.1, 89 aa)
- SctG, Type III secretion system pilotin YscW/InvH/MxiM, SctG/YbaY family (COG3126): EAM_RS04940 (WP_004156333.1, 185 aa)
- SctI, Type III secretion system inner rod protein YscI/LcrO/PrgJ/MxiI/HrpB, SctI family (COG6013): EAM_RS14145 (WP_004155360.1, 120 aa)
- SctJ, Type III secretion system inner ring protein YscJ/PrgK/MxiJ/HrcJ, SctJ family (COG4669): EAM_RS07540 (WP_013034867.1, 259 aa), EAM_RS13085 (WP_004155855.1, 255 aa), EAM_RS14140 (WP_004155361.1, 260 aa)
- SctL, Flagellar biosynthesis/Type III secretion system stator protein FliH/YscL/OrgB/HrpE, SctL family (COG1317): EAM_RS07270 (WP_004157176.1, 229 aa), EAM_RS12585 (WP_004159315.1, 236 aa)
- SctN, Flagellar biosynthesis/Type III secretion system ATPase FliI/YscN/InvC/EscN, SctN family (COG1157): EAM_RS07265 (WP_004157174.1, 453 aa), EAM_RS07580 (WP_004157280.1, 431 aa), EAM_RS12580 (WP_004159313.1, 454 aa), EAM_RS13035 (WP_004155876.1, 431 aa), EAM_RS14200 (WP_004155347.1, 454 aa)
- SctQ, Flagellar biosynthesis/Type III secretion system protein FliN/YscQ/SpaO/HrcQ, SctQ family (COG1886): EAM_RS07240 (WP_004157163.1, 133 aa), EAM_RS07595 (WP_004157284.1, 307 aa), EAM_RS12555 (WP_013034895.1, 124 aa), EAM_RS13020 (WP_004155880.1, 308 aa), EAM_RS14215 (WP_004155343.1, 338 aa)
- SctR, Type III secretion system protein YscR/SpaP/EscR/HrcR, SctR family (COG4790): EAM_RS07600 (WP_013036007.1, 223 aa), EAM_RS13015 (WP_004155882.1, 223 aa), EAM_RS14220 (WP_004155342.1, 217 aa)
- SctS, Type III secretion system protein YscS/SpaQ/EscS/HrcS, SctS family (COG4794): EAM_RS07605 (WP_004157286.1, 84 aa), EAM_RS13010 (WP_004155885.1, 84 aa), EAM_RS14225 (WP_004155341.1, 86 aa)
- SctT, Type III secretion system protein YscT/SpaR/EscT/HrcT, SctT family (COG4791): EAM_RS07610 (WP_004157287.1, 256 aa), EAM_RS13005 (WP_004155887.1, 254 aa), EAM_RS14230 (WP_004155340.1, 265 aa)
- SctV, Type III secretion system gate protein YscV/InvA/EscV/HrcV, SctV family (COG4789): EAM_RS07570 (WP_004162107.1, 689 aa), EAM_RS13045 (WP_004155873.1, 687 aa), EAM_RS14190 (WP_004155349.1, 715 aa)
- SctW, Type III secretion system gate keeper YopN/LcrE/InvE/HrpJ, SctW family (COG6017): EAM_RS07565 (WP_004157276.1, 370 aa), EAM_RS13050 (WP_004155871.1, 370 aa), EAM_RS14185 (WP_004155350.1, 388 aa)
- TyeA, Type III secretion system gate regulator TyeA, interacts with or fused to YopN/HrpJ/SctW (COG6024): EAM_RS14185 (WP_004155350.1, 388 aa)
- YopH, Type III secretion system effector, protein-tyrosine-phosphatase YopH (COG5599): EAM_RS16900 (WP_004161138.1, 529 aa)
- YopM, Type III secretion system effector YopM, contains leucine-rich repeats (COG4886): EAM_RS05285 (WP_004156566.1, 489 aa)
- YopP, Type III secretion system effector YopJ/YopP, protein Ser/Thr-acetyltransferase (COG6026): EAM_RS14090 (WP_004155371.1, 401 aa)
- YopT, Type III secretion system effector YopT, cysteine protease C58 family (COG6029): EAM_RS13210 (WP_004155795.1, 269 aa)
- YscB, Type III secretion system pore protein YscB, YscB/CesT family (COG6020): EAM_RS10605 (WP_004158364.1, 136 aa), EAM_RS14070 (WP_004155376.1, 139 aa), EAM_RS14095 (WP_004155370.1, 155 aa)
Not found in this genome: LcrQ (COG6030), SctA (COG6009), SctB (COG6010), SctE (COG5613), SctK (COG6014), SctO (COG6015), SctP (COG6016), SctU (COG4792), SycN (COG6023), YlqH (COG2257), YopE (COG6025), YopR (COG6028), YscE (COG6019), YscG (COG6018), YscX (COG6022)
